EMBL GEMs Diaphorobacter polyhydroxybutyrativorans SL 205: Glycine, serine, alanine, and threonine metabolism
Organism: Diaphorobacter polyhydroxybutyrativorans SL 205
3 reactions and 2 genes.
The model file names no subsystems; reactions are grouped by the subsystem or pathway that their identifiers have in BiGG, VMH, KEGG or MetaCyc, so a group may be only a fragment of its pathway.

1. HSDx, EC 1.1.1.3
   L-Homoserine + NAD+ ⇌ L-Aspartate 4-semialdehyde + H+ + NADH  (cytosol)
   Genes: BA022_RS00990 [WP_088886284_1]

2. L-allo-Threonine Aldolase, EC 4.1.2.5
   L-Allo-threonine → Acetaldehyde + Glycine  (cytosol)
   Genes: glyA [WP_088886523_1]

3. Threonine aldolase, EC 4.1.2.5
   L-Threonine → Acetaldehyde + Glycine  (cytosol)
   Genes: glyA [WP_088886523_1]